N(7)-methylguanine-tRNA biosynthesis in Sanguibacteroides justesenii

Class: tRNA modification. Proteins placed by automatic annotation (unreviewed entries).

Member: tRNA (guanine(46)-N(7))-methyltransferase (EC 2.1.1.33). Genes: trmB (BA92_07275, A0A0C3MEC1)
  guanosine(46) in tRNA + S-adenosyl-L-methionine = N(7)-methylguanosine(46) in tRNA + S-adenosyl-L-homocysteine [RHEA:42708]
